Prephenate biosynthesis in Burkholderia latens

Class: Metabolic intermediate biosynthesis. Proteins placed by automatic annotation (unreviewed entries).

Sub-pathway: prephenate from chorismate
Step 1 of 1: chorismate mutase (EC 5.4.99.5). Genes: F7R21_17340 (A0A6H9SXR0)
  chorismate = prephenate [RHEA:13897]
Step 1 of 1: chorismate mutase (EC 5.4.99.5); prephenate dehydratase (EC 4.2.1.51). Genes: pheA (F7R21_07625, A0A6H9T3F0)
  chorismate = prephenate [RHEA:13897]
  prephenate + H(+) = 3-phenylpyruvate + CO2 + H2O [RHEA:21648]
